Organism: Reticulomyxa filosa. Proteins placed by automatic annotation (unreviewed entries).

Sub-pathway: AMP from adenine
Step 1 of 1: adenine phosphoribosyltransferase (EC 2.4.2.7). Genes: RFI_23257 (X6MKX8), RFI_07776 (X6NTP6)
  AMP + diphosphate = 5-phospho-alpha-D-ribose 1-diphosphate + adenine [RHEA:16609]

Sub-pathway: AMP from adenosine
Step 1 of 1: adenosine kinase (EC 2.7.1.20). Genes: RFI_21662 (X6MPV2), RFI_07560 (X6NUT7)
  adenosine + ATP = AMP + ADP + H(+) [RHEA:20824]

Pathway: AMP biosynthesis via salvage pathway (purine metabolism) in Reticulomyxa filosa.
